Amino acid metabolism > degradation > branched-chain amino acid > 3-hydroxyisobutyryl-CoA hydrolase (CHY)
Oryza sativa ssp. japonica, MapMan bin assignment (PLAZA 5.0)

Identifier: 4.2.7.4
Parent bin: Amino acid metabolism > degradation > branched-chain amino acid

Genes assigned to this bin (2):
- LOC4349332 (3-hydroxyisobutyryl-CoA hydrolase-like protein 2, mitochondrial)
- LOC4351929 (3-hydroxyisobutyryl-CoA hydrolase 1)
